A KEGG organism pathway
Organism: Variovorax boronicumulans (Prokaryotes > Bacteria > Betaproteobacteria > Variovorax)
The steps and any description are KEGG's general ones. This genome's genes are matched to them by orthology.

Reaction sequence 1:
1. Uracil <=> 5,6-Dihydrouracil. 5,6-Dihydrouracil + NAD+ <=> Uracil + NADH + H+ (R00977, EC 1.3.1.1). Catalysed by dihydropyrimidine dehydrogenase (NAD+) subunit PreT: CKY39_26675; dihydropyrimidine dehydrogenase (NAD+) subunit PreA: CKY39_26680.
2. 5,6-Dihydrouracil <=> 3-Ureidopropionate. 5,6-Dihydrouracil + H2O <=> 3-Ureidopropionate (R02269, EC 3.5.2.2). Catalysed by dihydropyrimidinase: hydA (CKY39_18065), hydA (CKY39_26690).
3. 3-Ureidopropionate <=> beta-Alanine. 3-Ureidopropionate + H2O <=> beta-Alanine + CO2 + Ammonia (R00905, EC 3.5.1.6). Catalysed by beta-ureidopropionase / N-carbamoyl-L-amino-acid hydrolase: uraD (CKY39_09020), CKY39_26695.
4. New starting compound: Thymine => (R)-5,6-Dihydrothymine. (R)-5,6-Dihydrothymine + NAD+ <=> Thymine + NADH + H+ (R11026, EC 1.3.1.1). Catalysed by dihydropyrimidine dehydrogenase (NAD+) subunit PreT: CKY39_26675; dihydropyrimidine dehydrogenase (NAD+) subunit PreA: CKY39_26680.
5. (R)-5,6-Dihydrothymine => (R)-3-Ureidoisobutyrate. (R)-5,6-Dihydrothymine + H2O <=> (R)-3-Ureidoisobutyrate (R03055, EC 3.5.2.2). Catalysed by dihydropyrimidinase: hydA.
6. (R)-3-Ureidoisobutyrate => (R)-3-Amino-2-methylpropanoate. (R)-3-Ureidoisobutyrate + H2O <=> (R)-3-Amino-2-methylpropanoate + CO2 + Ammonia (R04666, EC 3.5.1.6). Catalysed by beta-ureidopropionase / N-carbamoyl-L-amino-acid hydrolase: uraD, CKY39_26695.

Further reactions:
Propanoyl-CoA <=> Propenoyl-CoA. Electron-transferring flavoprotein + Propanoyl-CoA <=> Reduced electron-transferring flavoprotein + Propenoyl-CoA (R04432, EC 1.3.8.1). Catalysed by butyryl-CoA dehydrogenase: CKY39_29380.
Propenoyl-CoA <=> 3-Hydroxypropionyl-CoA. 3-Hydroxypropionyl-CoA <=> Propenoyl-CoA + H2O (R03045, EC 4.2.1.17). Catalysed by enoyl-CoA hydratase: CKY39_28430; 3-hydroxyacyl-CoA dehydrogenase / enoyl-CoA hydratase / 3-hydroxybutyryl-CoA epimerase: CKY39_28800; 3-hydroxyacyl-CoA dehydrogenase / enoyl-CoA hydratase / 3-hydroxybutyryl-CoA epimerase / enoyl-CoA isomerase: CKY39_28785.
3-Oxopropanoate => Acetyl-CoA. 3-Oxopropanoate + CoA + NAD+ <=> Acetyl-CoA + CO2 + NADH + H+ (R00705, EC 1.2.1.18, 1.2.1.27). Catalysed by malonate-semialdehyde dehydrogenase (acetylating) / methylmalonate-semialdehyde dehydrogenase: mmsA (CKY39_01745), mmsA (CKY39_09890), mmsA (CKY39_14290).
3-Oxopropanoate => Acetyl-CoA. 3-Oxopropanoate + CoA + NADP+ <=> Acetyl-CoA + CO2 + NADPH + H+ (R00706, EC 1.2.1.18). Catalysed by malonate-semialdehyde dehydrogenase (acetylating) / methylmalonate-semialdehyde dehydrogenase: mmsA.
3-Oxopropanoate <=> beta-Alanine. L-Alanine + 3-Oxopropanoate <=> Pyruvate + beta-Alanine (R00907, EC 2.6.1.18). Catalysed by beta-alanine--pyruvate transaminase: CKY39_09895, CKY39_20735, CKY39_29645.
beta-Alanine <=> 3-Oxopropanoate. beta-Alanine + 2-Oxoglutarate <=> 3-Oxopropanoate + L-Glutamate (R00908, EC 2.6.1.19). Catalysed by 4-aminobutyrate aminotransferase: gabT (CKY39_20720), gabT (CKY39_23840).
beta-Alanine => Pantothenate. ATP + (R)-Pantoate + beta-Alanine <=> AMP + Diphosphate + Pantothenate (R02473, EC 6.3.2.1). Catalysed by pantoate--beta-alanine ligase: CKY39_07320.
L-Aspartate => beta-Alanine. L-Aspartate <=> beta-Alanine + CO2 (R00489, EC 4.1.1.11). Catalysed by aspartate 1-decarboxylase: CKY39_02265.
Malonyl-CoA => Acetyl-CoA. Malonyl-CoA <=> Acetyl-CoA + CO2 (R00233, EC 4.1.1.9). Catalysed by malonyl-CoA decarboxylase: CKY39_15740.
3-Aminopropanal => beta-Alanine. 3-Aminopropanal + NAD+ + H2O <=> beta-Alanine + NADH + H+ (R00904, EC 1.2.1.3). Catalysed by aldehyde dehydrogenase (NAD+): CKY39_08950, CKY39_11215, CKY39_19255.
4-Aminobutyraldehyde => 4-Aminobutanoate. 4-Aminobutyraldehyde + NAD+ + H2O <=> 4-Aminobutanoate + NADH + H+ (R02549, EC 1.2.1.3). Catalysed by aldehyde dehydrogenase (NAD+): CKY39_08950, CKY39_11215, CKY39_19255.

The pathway described above: beta-Alanine metabolism - Variovorax boronicumulans
KEGG pathway vbo00410
Class: Metabolism > Metabolism of other amino acids

Modules complete in this genome:
Pyrimidine degradation, uracil => beta-alanine, thymine => 3-aminoisobutanoate (M00046)
